Carbohydrate-active enzymes of one genome, by CAZy family (locus or protein name [GenBank protein]).
Glycoside Hydrolases (GH) in 4 proteins; GlycosylTransferases (GT) in 8 proteins; Carbohydrate Esterases (CE) in 1 proteins; Carbohydrate-Binding Modules (CBM) in 4 proteins

GH77 (1): SOTONE8_00089 [CCP55836.1]
GH171 (1): SOTONE8_00645 [CCP56371.1]
GT5 (1): SOTONE8_00854 [CCP56564.1]
GT19 (1): SOTONE8_00437 [CCP56172.1]
GT28 (1): SOTONE8_00820 [CCP56530.1]
GT30 (1): SOTONE8_00220 [CCP55961.1]
GT35 (1): SOTONE8_00262 [CCP56001.1]
GT44 (1): SOTONE8_00168 (fragment) [CCP55913.1]
GT119 (2): SOTONE8_00819 [CCP56529.1]; SOTONE8_00777 [CCP56495.1]
CE11 (1): SOTONE8_00570 [CCP56298.1]
CBM48+GH13 (2): SOTONE8_00045 [CCP55793.1]; SOTONE8_00931 [CCP56637.1]
CBM50 (1): SOTONE8_00640 [CCP56367.1]
CBM50+CBM50 (1): SOTONE8_00818 [CCP56528.1]

Together, these records describe Chlamydia trachomatis E/SotonE8.